Abcb7
Organism: Mus musculus (translated from human by orthology)
Identifier: Q61102
Protein name: Iron-sulfur clusters transporter ABCB7, mitochondrial

Regulation collected from pathway and interaction resources:
1. Binding partners, no direction known: Fech [HINT, HPRD, IntAct; PMID 12480705, 30765471]